L-leucine biosynthesis in Motilibacter peucedani

Class: Amino-acid biosynthesis. Proteins placed by automatic annotation (unreviewed entries).

Sub-pathway: L-leucine from 3-methyl-2-oxobutanoate
Step 1 of 4: 2-isopropylmalate synthase (EC 2.3.3.13). Genes: leuA (CLV35_2405, A0A420XNY5), leuA (CLV35_0126, A0A420XVL9)
  3-methyl-2-oxobutanoate + acetyl-CoA + H2O = (2S)-2-isopropylmalate + CoA + H(+) [RHEA:21524]
Step 2 of 4: 3-isopropylmalate dehydratase (EC 4.2.1.33). Genes: leuC (CLV35_0279, A0A420XUV2), leuD (CLV35_0278, A0A420XV09)
  (2R,3S)-3-isopropylmalate = (2S)-2-isopropylmalate [RHEA:32287]
Step 3 of 4: 3-isopropylmalate dehydrogenase (EC 1.1.1.85). Genes: leuB (CLV35_3065, A0A420XLI4)
  (2R,3S)-3-isopropylmalate + NAD(+) = 4-methyl-2-oxopentanoate + CO2 + NADH [RHEA:32271]
Step 4 of 4: branched-chain-amino-acid transaminase (EC 2.6.1.42). Genes: CLV35_0292 (A0A420XVD5)
  L-isoleucine + 2-oxoglutarate = (S)-3-methyl-2-oxopentanoate + L-glutamate [RHEA:24801]
  L-valine + 2-oxoglutarate = 3-methyl-2-oxobutanoate + L-glutamate [RHEA:24813]
  L-leucine + 2-oxoglutarate = 4-methyl-2-oxopentanoate + L-glutamate [RHEA:18321]
